fatty acid elongation pathway
Pan paniscus, Rat Genome Database Pathway Ontology annotations

The C16 palmitate product of the fatty acid biosynthetic pathway can be esterifed to triacylglycerol or converted to longer chain saturated and unsaturated fatty acid molecules by elongases and desaturases, depending on the needs of the cell. The elongation pathway takes place in the endoplasmic reticulum or in the mitochondrion. Longer chain fatty acids are present in certain specialized tissues; for instance, myelin contains large amounts of C22 and C24 molecules.

Identifier: PW:0001136
Parent terms: is a fatty acid biosynthetic pathway
Evidence codes: ISO sequence orthology

Genes annotated directly: ISO from SMPDB (7):
- ACAA2 (acetyl-CoA acyltransferase 2)
- ECHS1 (enoyl-CoA hydratase, short chain 1)
- HADHA (hydroxyacyl-CoA dehydrogenase trifunctional multienzyme complex subunit alpha)
- HADHB (hydroxyacyl-CoA dehydrogenase trifunctional multienzyme complex subunit beta)
- HSD17B10 (hydroxysteroid 17-beta dehydrogenase 10)
- MECR (mitochondrial trans-2-enoyl-CoA reductase)
- PPT1 (palmitoyl-protein thioesterase 1)
